Cell wall organisation > lignin > monolignol biosynthesis > caffeoyl-CoA 3-O-methyltransferase (CCoA-OMT)
Citrus clementina, MapMan bin assignment (PLAZA 5.0)

Identifier: 21.6.1.4
Parent bin: Cell wall organisation > lignin > monolignol biosynthesis

Genes assigned to this bin (6):
LOC18038426 LOC18055676 LOC18035451 LOC18055675 LOC18037507 LOC18036870
